Thiamine diphosphate biosynthesis in Falsihalocynthiibacter arcticus

Class: Cofactor biosynthesis. Proteins placed by automatic annotation (unreviewed entries).

Sub-pathway: thiamine phosphate from 4-amino-2-methyl-5-diphosphomethylpyrimidine and 4-methyl-5-(2-phosphoethyl)-thiazole
Step 1 of 1: thiamine phosphate synthase (EC 2.5.1.3). Genes: RC74_03640 (A0A126UWM6)
  4-methyl-5-(2-phosphooxyethyl)-thiazole + 4-amino-2-methyl-5-(diphosphooxymethyl)pyrimidine + H(+) = thiamine phosphate + diphosphate [RHEA:22328]
  2-(2-carboxy-4-methylthiazol-5-yl)ethyl phosphate + 4-amino-2-methyl-5-(diphosphooxymethyl)pyrimidine + 2 H(+) = thiamine phosphate + CO2 + diphosphate [RHEA:47848]
  2-[(2R,5Z)-2-carboxy-4-methylthiazol-5(2H)-ylidene]ethyl phosphate + 4-amino-2-methyl-5-(diphosphooxymethyl)pyrimidine + 2 H(+) = thiamine phosphate + CO2 + diphosphate [RHEA:47844]

Not placed at a step:
Member: thiazole synthase (EC 2.8.1.10). Genes: thiG (RC74_03645, A0A126UWM7)
  [ThiS sulfur-carrier protein]-C-terminal-Gly-aminoethanethioate + 2-iminoacetate + 1-deoxy-D-xylulose 5-phosphate = [ThiS sulfur-carrier protein]-C-terminal Gly-Gly + 2-[(2R,5Z)-2-carboxy-4-methylthiazol-5(2H)-ylidene]ethyl phosphate + 2 H2O + H(+) [RHEA:26297]
Other members. Genes: RC74_03660 (A0A126V6B7)
